L-proline degradation into L-glutamate in Hansschlegelia zhihuaiae

Class: Amino-acid degradation. Proteins placed by automatic annotation (unreviewed entries).

Sub-pathway: L-glutamate from L-proline
Step 2 of 2: L-glutamate gamma-semialdehyde dehydrogenase (EC 1.2.1.88); proline dehydrogenase (EC 1.5.5.2). Genes: putA (EK403_09655, A0A4Q0MKC7)
  L-glutamate 5-semialdehyde + NAD(+) + H2O = L-glutamate + NADH + 2 H(+) [RHEA:30235]
  L-proline + a quinone = (S)-1-pyrroline-5-carboxylate + a quinol + H(+) [RHEA:23784]
